Organism: Pseudomonas silesiensis. Proteins placed by automatic annotation (unreviewed entries).

Member: anhydro-N-acetylmuramic acid kinase (EC 2.7.1.170). Genes: anmK (PMA3_27390, A0A191Z0G6)
  1,6-anhydro-N-acetyl-beta-muramate + ATP + H2O = N-acetyl-D-muramate 6-phosphate + ADP + H(+) [RHEA:24952]
Member: UDP-N-acetylmuramate L-alanyl-gamma-D-glutamyl-meso-2,6-diaminoheptanedioate ligase (EC 6.3.2.45). Genes: mpl (PMA3_26670, A0A191Z045)
  UDP-N-acetyl-alpha-D-muramate + L-alanyl-gamma-D-glutamyl-meso-2,6-diaminopimelate + ATP = UDP-N-acetyl-alpha-D-muramoyl-L-alanyl-gamma-D-glutamyl-meso-2,6-diaminopimelate + ADP + phosphate + H(+) [RHEA:29563]
Other members. Genes: nagZ (PMA3_08640, A0A191YQS1)

Pathway: peptidoglycan recycling (cell wall biogenesis) in Pseudomonas silesiensis.
